# Monobactam biosynthesis - Hyphomicrobium denitrificans ATCC 51888
KEGG pathway hdn00261
Organism: Hyphomicrobium denitrificans ATCC 51888 (Prokaryotes > Bacteria > Alphaproteobacteria > Hyphomicrobium)
Derived from the reference map by orthology, which does not show that the pathway is active here.
Class: Metabolism > Biosynthesis of other secondary metabolites

[Reactions]
- L-Aspartate => 4-Phospho-L-aspartate. ATP + L-Aspartate <=> ADP + 4-Phospho-L-aspartate (R00480, EC 2.7.2.4). Catalysed by aspartate kinase: Hden_3525.
- Sulfate => Adenylyl sulfate. ATP + Sulfate <=> Diphosphate + Adenylyl sulfate (R00529, EC 2.7.7.4). Catalysed by sulfate adenylyltransferase subunit 1: Hden_1046; sulfate adenylyltransferase subunit 2: Hden_1047.
- Pyruvate + L-Aspartate 4-semialdehyde => (2S,4S)-4-Hydroxy-2,3,4,5-tetrahydrodipicolinate. L-Aspartate 4-semialdehyde + Pyruvate <=> (2S,4S)-4-Hydroxy-2,3,4,5-tetrahydrodipicolinate + H2O (R10147, EC 4.3.3.7). Catalysed by 4-hydroxy-tetrahydrodipicolinate synthase: Hden_2252.
- (2S,4S)-4-Hydroxy-2,3,4,5-tetrahydrodipicolinate => 2,3,4,5-Tetrahydrodipicolinate. 2,3,4,5-Tetrahydrodipicolinate + NAD+ + H2O <=> (2S,4S)-4-Hydroxy-2,3,4,5-tetrahydrodipicolinate + NADH + H+ (R04198, EC 1.17.1.8). Catalysed by 4-hydroxy-tetrahydrodipicolinate reductase: Hden_3326.
- (2S,4S)-4-Hydroxy-2,3,4,5-tetrahydrodipicolinate => 2,3,4,5-Tetrahydrodipicolinate. 2,3,4,5-Tetrahydrodipicolinate + NADP+ + H2O <=> (2S,4S)-4-Hydroxy-2,3,4,5-tetrahydrodipicolinate + NADPH + H+ (R04199, EC 1.17.1.8). Catalysed by 4-hydroxy-tetrahydrodipicolinate reductase: Hden_3326.

[Other genes on the map]
- Hden_3321: aspartate-semialdehyde dehydrogenase [K00133; EC 1.2.1.11]
